# Nucleotide metabolism > pyrimidines > phosphotransfers > uridylate kinase (UMK)

Organism: Marchantia polymorpha
Source: MapMan bin assignment (MapMan store resource 538)

Genes assigned to this bin (3):
- mapoly0015s0148
- mapoly0021s0126
- mapoly0153s0020

Identifier: 6.2.3.1
Parent bin: Nucleotide metabolism > pyrimidines > phosphotransfers
